Streptomycin biosynthesis - Erwinia rhapontici
KEGG pathway erp00521
Organism: Erwinia rhapontici (Prokaryotes > Bacteria > Enterobacteria > Erwinia)
Genes are placed on KEGG's reference pathway by orthology. The organism may not use every step.
Class: Metabolism > Biosynthesis of other secondary metabolites

Streptomycin is an aminocyclitol-aminoglycoside antibiotic produced by Streptomyces griseus. Streptomycin consists of aminocyclitol (streptidine), 6-deoxyhexose (streptose), and N-methyl-L-glucosamine moieties, which are formed by independent biosynthetic pathways. All of the moieties are derived from D-glucose. The streptidine moiety is synthesized via myo-inositol, which is then oxidized at C-1 and transaminated to give scyllo-inosamine. After phosphorylation, the compound is transamidinated by arginine. The same procedure is repeated at the C-3 position. The streptose moiety is made from D-glucose via a dTDP-glucose pathway. The exact biosynthetic route for the N-methyl-L-glucosamine moiety is unknown, though the biosynthetic gene cluster have been proposed.

dTDP-L-Rha biosynthesis, Glc-1P => dTDP-L-Rha (module M00793, complete in this genome):
1. D-Glucose 1-phosphate => dTDP-glucose. dTTP + D-Glucose 1-phosphate <=> Diphosphate + dTDP-glucose (R02328, EC 2.7.7.24). Catalysed by glucose-1-phosphate thymidylyltransferase: rfbA (LJN55_15170).
2. dTDP-glucose => dTDP-4-oxo-6-deoxy-D-glucose. dTDP-glucose <=> dTDP-4-oxo-6-deoxy-D-glucose + H2O (R06513, EC 4.2.1.46). Catalysed by dTDP-glucose 4,6-dehydratase: rfbB (LJN55_15180).
3. dTDP-4-oxo-6-deoxy-D-glucose <=> dTDP-4-dehydro-beta-L-rhamnose (R06514, EC 5.1.3.13). Catalysed by dTDP-4-dehydrorhamnose 3,5-epimerase: rfbC (LJN55_15165).
4. dTDP-4-dehydro-beta-L-rhamnose => dTDP-L-rhamnose. dTDP-L-rhamnose + NADP+ <=> dTDP-4-dehydro-beta-L-rhamnose + NADPH + H+ (R02777, EC 1.1.1.133). Catalysed by dTDP-4-dehydrorhamnose reductase: rfbD (LJN55_15175).

Further reactions:
D-Glucose 1-phosphate <=> D-Glucose 6-phosphate (R08639, EC 5.4.2.2). Catalysed by phosphoglucomutase: pgm (LJN55_06305).
1D-myo-Inositol 3-phosphate => myo-Inositol. 1D-myo-Inositol 3-phosphate + H2O <=> myo-Inositol + Orthophosphate (R01187, EC 3.1.3.25). Catalysed by myo-inositol-1(or 4)-monophosphatase: LJN55_09245, suhB (LJN55_17360).
myo-Inositol => 2,4,6/3,5-Pentahydroxycyclohexanone. myo-Inositol + NAD+ <=> 2,4,6/3,5-Pentahydroxycyclohexanone + NADH + H+ (R01183, EC 1.1.1.18). Catalysed by myo-inositol 2-dehydrogenase / D-chiro-inositol 1-dehydrogenase: LJN55_01040, LJN55_01445, iolG (LJN55_11755), LJN55_12210.
D-Glucose => D-Glucose 6-phosphate. ATP + D-Glucose <=> ADP + D-Glucose 6-phosphate (R00299, EC 2.7.1.2). Catalysed by glucokinase: glk (LJN55_16730).

Compounds on the reference map, across all species:
D-Glucose; D-Glucose 6-phosphate; D-Glucose 1-phosphate; myo-Inositol; Streptomycin; dTDP-4-dehydro-beta-L-rhamnose; 2,4,6/3,5-Pentahydroxycyclohexanone; dTDP-glucose; Streptidine 6-phosphate; Streptomycin 6-phosphate; 1-Amino-1-deoxy-scyllo-inositol; Dihydrostreptomycin 6-phosphate; 1-Amino-1-deoxy-scyllo-inositol 4-phosphate; 1-Guanidino-1-deoxy-scyllo-inositol 4-phosphate; 1D-1-Guanidino-3-amino-1,3-dideoxy-scyllo-inositol; dTDP-L-rhamnose; dTDP-L-dihydrostreptose; 1D-myo-Inositol 3-phosphate; 1-Guanidino-1-deoxy-scyllo-inositol; 1D-1-Guanidino-1-deoxy-3-dehydro-scyllo-inositol; O-(1->4)-alpha-L-Dihydrostreptosyl-streptidine 6-phosphate; NDP-N-methyl-L-glucosamine; N1-Amidinostreptamine 6-phosphate; dTDP-4-oxo-6-deoxy-D-glucose

Modules complete in this genome:
dTDP-L-Rha biosynthesis, Glc-1P => dTDP-L-Rha (M00793)

Related pathways:
Polyketide sugar unit biosynthesis
